Nicotinate and nicotinamide metabolism in Flavobacterium frigidarium
Subsystem of Flavobacterium_frigidarium_A8_bc54_testmultiplegenomes (TheMEMOLab/SalmonMicrobialGenomeAtlas_SMGA), a genome-scale metabolic model of Flavobacterium frigidarium. It holds 10 reactions and 16 genes.
The model file names no subsystems; reactions are grouped by the subsystem or pathway that their identifiers have in BiGG, VMH, KEGG or MetaCyc, so a group may be only a fragment of its pathway.

- ATP + NAD+ <=> H+ + ADP + NADP+ in the cytosol. ATP NAD plus 2 phosphotransferase (EC 2.7.1.23), encoded by Flavobacterium_frigidarium_A8_bc54__testmultiplegenomes.RAST.CDS.290 or Flavobacterium_frigidarium_A8_bc54__testmultiplegenomes.RAST.CDS.291 or Flavobacterium_frigidarium_A8_bc54__testmultiplegenomes.RAST.CDS.292.
- ATP + NMN => Diphosphate + NAD+ in the cytosol. ATP nicotinamide nucleotide adenylyltransferase (EC 2.7.7.1, 2.7.7.18), encoded by Flavobacterium_frigidarium_A8_bc54__testmultiplegenomes.RAST.CDS.760.
- H2O + NMN <=> Ammonium + Nicotinate D-ribonucleotide in the cytosol. Nicotinamide D ribonucleotide amidohydrolase (EC 3.5.1.42), encoded by Flavobacterium_frigidarium_A8_bc54__testmultiplegenomes.RAST.CDS.4241 or Flavobacterium_frigidarium_A8_bc54__testmultiplegenomes.RAST.CDS.4240.
- ATP + Nicotinate D-ribonucleotide <=> Diphosphate + Deamino-NAD+ in the cytosol. ATP nicotinamide nucleotide adenylyltransferase (EC 2.7.7.1, 2.7.7.18), encoded by Flavobacterium_frigidarium_A8_bc54__testmultiplegenomes.RAST.CDS.760.
- ATP + Ammonium + Deamino-NAD+ => 2 H+ + Diphosphate + AMP + NAD+ in the cytosol. deamido NAD plus ammonia ligase AMP forming (EC 6.3.1.5, 6.3.5.1), encoded by Flavobacterium_frigidarium_A8_bc54__testmultiplegenomes.RAST.CDS.161.
- H2O + Nicotinate D-ribonucleotide => Phosphate + Nicotinate D-ribonucleoside in the cytosol. Nicotinate D ribonucleotide phosphohydrolase (EC 3.1.3.5), encoded by Flavobacterium_frigidarium_A8_bc54__testmultiplegenomes.RAST.CDS.1490 or (Flavobacterium_frigidarium_A8_bc54__testmultiplegenomes.RAST.CDS.3862 or Flavobacterium_frigidarium_A8_bc54__testmultiplegenomes.RAST.CDS.3864 or Flavobacterium_frigidarium_A8_bc54__testmultiplegenomes.RAST.CDS.3863) or Flavobacterium_frigidarium_A8_bc54__testmultiplegenomes.RAST.CDS.1308.
- Phosphate + Nicotinate D-ribonucleoside <=> H+ + Alpha-D-Ribose 1-phosphate + Nicotinate in the cytosol. Nicotinate D ribonucleoside orthophosphate ribosyltransferase (EC 2.4.2.1), encoded by Flavobacterium_frigidarium_A8_bc54__testmultiplegenomes.RAST.CDS.1886 or Flavobacterium_frigidarium_A8_bc54__testmultiplegenomes.RAST.CDS.1885 or Flavobacterium_frigidarium_A8_bc54__testmultiplegenomes.RAST.CDS.3081.
- Phosphate + N Ribosylnicotinamide <=> H+ + Alpha-D-Ribose 1-phosphate + Nicotinamide in the cytosol. N Ribosylnicotinamide orthophosphate ribosyltransferase (EC 2.4.2.1), encoded by Flavobacterium_frigidarium_A8_bc54__testmultiplegenomes.RAST.CDS.1885 or Flavobacterium_frigidarium_A8_bc54__testmultiplegenomes.RAST.CDS.1886 or Flavobacterium_frigidarium_A8_bc54__testmultiplegenomes.RAST.CDS.3081.
- H2O + NMN => Phosphate + N Ribosylnicotinamide in the cytosol. Nicotinamide ribonucleotide phosphohydrolase (EC 3.1.3.5), encoded by (Flavobacterium_frigidarium_A8_bc54__testmultiplegenomes.RAST.CDS.3862 or Flavobacterium_frigidarium_A8_bc54__testmultiplegenomes.RAST.CDS.3863 or Flavobacterium_frigidarium_A8_bc54__testmultiplegenomes.RAST.CDS.3864) or Flavobacterium_frigidarium_A8_bc54__testmultiplegenomes.RAST.CDS.1490.
- H+ + 5-Phospho-alpha-D-ribose 1-diphosphate + Quinolinate => Diphosphate + CO2 + Nicotinate D-ribonucleotide in the cytosol. Nicotinate nucleotide pyrophosphate phosphoribosyltransferase carboxylating (EC 2.4.2.19), encoded by Flavobacterium_frigidarium_A8_bc54__testmultiplegenomes.RAST.CDS.3879.